Pathway: Sphingolipid metabolism - Petromyzon marinus (sea lamprey)
KEGG pathway pmrn00600
Organism: Petromyzon marinus (sea lamprey) (Eukaryotes > Animals > other Vertebrates > Jawless fishes)
The steps and any description are KEGG's general ones. This genome's genes are matched to them by orthology.
Class: Metabolism > Lipid metabolism

Sphingosine biosynthesis (module M00099, complete in this genome):
(1) Palmitoyl-CoA => 3-Dehydrosphinganine. Palmitoyl-CoA + L-Serine <=> 3-Dehydrosphinganine + CoA + CO2 (R01281, EC 2.3.1.50). Catalysed by serine palmitoyltransferase: SPTLC1 (116940428), SPTLC2 (116947828).
(2) 3-Dehydrosphinganine => Sphinganine. Sphinganine + NADP+ <=> 3-Dehydrosphinganine + NADPH + H+ (R02978, EC 1.1.1.102). Catalysed by 3-dehydrosphinganine reductase: KDSR (116944147).
(3) Sphinganine => Dihydroceramide. Acyl-CoA + Sphinganine <=> CoA + Dihydroceramide (R06517, EC 2.3.1.291, 2.3.1.297, 2.3.1.299). Catalysed by sphingoid base N-stearoyltransferase: 116938518, 116950602; sphingoid base N-palmitoyltransferase: 116938597, 116941053; very-long-chain ceramide synthase: CERS2 (116942095).
(4) Dihydroceramide => N-Acylsphingosine. Dihydroceramide + 2 Ferrocytochrome b5 + Oxygen + 2 H+ <=> N-Acylsphingosine + 2 Ferricytochrome b5 + 2 H2O (R06519, EC 1.14.19.17). Catalysed by sphingolipid 4-desaturase/C4-monooxygenase: 116947200, DEGS2 (116948384).
(5) N-Acylsphingosine => Sphingosine. N-Acylsphingosine + H2O <=> Fatty acid + Sphingosine (R01494, EC 3.5.1.23). Catalysed by alkaline ceramidase: ACER2 (116942022), ACER1 (116956777); acid ceramidase: ASAH1 (116947121); neutral ceramidase: ASAH2 (116945047).

Lactosylceramide biosynthesis (module M00066, complete in this genome):
(1) N-Acylsphingosine => Glucosylceramide. UDP-glucose + N-Acylsphingosine <=> UDP + Glucosylceramide (R01497, EC 2.4.1.80). Catalysed by ceramide glucosyltransferase: 116942936, UGCG (116948750).
(2) Glucosylceramide => Lactosylceramide. Glucosylceramide + UDP-alpha-D-galactose <=> Lactosylceramide + UDP (R03354, EC 2.4.1.274). Catalysed by beta-1,4-galactosyltransferase 6: 116945964, 116954225.

Sphingosine degradation (module M00100, complete in this genome):
(1) Sphingosine => Sphingosine 1-phosphate. Sphingosine + ATP <=> Sphingosine 1-phosphate + ADP (R01926, EC 2.7.1.91). Catalysed by sphingosine kinase: SPHK2 (116955083).
(2) Sphingosine 1-phosphate => Ethanolamine phosphate. Sphingosine 1-phosphate <=> Ethanolamine phosphate + Hexadecenal (R06516, EC 4.1.2.27). Catalysed by sphinganine-1-phosphate aldolase: SGPL1 (116944488).

Sulfoglycolipids biosynthesis, ceramide/1-alkyl-2-acylglycerol => sulfatide/seminolipid (module M00067, complete in this genome):
(1) N-Acylsphingosine => Galactosylceramide. UDP-alpha-D-galactose + N-Acylsphingosine <=> UDP + Galactosylceramide (R01500, EC 2.4.1.47). Catalysed by ceramide galactosyltransferase: UGT8 (116950943).
(2) Galactosylceramide => Sulfatide. 3'-Phosphoadenylyl sulfate + Galactosylceramide <=> Adenosine 3',5'-bisphosphate + Sulfatide (R04017, EC 2.8.2.11). Catalysed by galactosylceramide sulfotransferase: GAL3ST1 (116939301), 116944270, 116947092, 116950779, 116955206.
(3) New starting compound: 1-Alkyl-2-acylglycerol => Galactosyl-1-alkyl-2-acylglycerol. 1-Alkyl-2-acylglycerol + UDP-alpha-D-galactose <=> Galactosyl-1-alkyl-2-acylglycerol + UDP (R10804, EC 2.4.1.47). Catalysed by ceramide galactosyltransferase: UGT8.
(4) Galactosyl-1-alkyl-2-acylglycerol => Seminolipid. 3'-Phosphoadenylyl sulfate + Galactosyl-1-alkyl-2-acylglycerol <=> Adenosine 3',5'-bisphosphate + Seminolipid (R10805, EC 2.8.2.11). Catalysed by galactosylceramide sulfotransferase: GAL3ST1, 116944270, 116947092, 116950779, 116955206.

Further reactions:
* Dihydroceramide => Sphinganine. Dihydroceramide + H2O <=> Fatty acid + Sphinganine (R06518, EC 3.5.1.23). Catalysed by dihydroceramidase: ACER3 (116952483), 116956768; acid ceramidase: ASAH1; neutral ceramidase: ASAH2.
* Sphinganine => Sphinganine 1-phosphate. ATP + Sphinganine <=> ADP + Sphinganine 1-phosphate (R02976, EC 2.7.1.91). Catalysed by sphingosine kinase: SPHK2.
* Sphinganine 1-phosphate => Ethanolamine phosphate. Sphinganine 1-phosphate <=> Ethanolamine phosphate + Hexadecanal (R02464, EC 4.1.2.27). Catalysed by sphinganine-1-phosphate aldolase: SGPL1.
* Sphinganine 1-phosphate => Sphinganine. Sphinganine 1-phosphate + H2O <=> Sphinganine + Orthophosphate (R06520, EC 3.1.3.4). Catalysed by phospholipid phosphatase: 116937904, 116942108, 116943758, 116948805, 116948913, 116948915, 116951947; sphingosine-1-phosphate phosphatase 1: SGPP1 (116947247); sphingosine-1-phosphate phosphotase 2: SGPP2 (116946847).
* Phytoceramide => Phytosphingosine. Phytoceramide + H2O <=> Fatty acid + Phytosphingosine (R06528, EC 3.5.1.23). Catalysed by acid ceramidase: ASAH1; neutral ceramidase: ASAH2.
* N-Acylsphingosine => Ceramide 1-phosphate. ATP + N-Acylsphingosine <=> ADP + Ceramide 1-phosphate (R01495, EC 2.7.1.138). Catalysed by ceramide kinase: CERK (116951133).
* Ceramide 1-phosphate => N-Acylsphingosine. Ceramide 1-phosphate + H2O <=> N-Acylsphingosine + Orthophosphate (R06522, EC 3.1.3.4). Catalysed by phospholipid phosphatase: 116937904, 116942108, 116943758, 116948805, 116948913, 116948915, 116951947; sphingosine-1-phosphate phosphatase 1: SGPP1; sphingosine-1-phosphate phosphotase 2: SGPP2.
* Galactosylceramide => N-Acylsphingosine. Galactosylceramide + H2O <=> D-Galactose + N-Acylsphingosine (R03617, EC 3.2.1.46). Catalysed by galactosylceramidase: GALC (116940702).
* Sphingomyelin => N-Acylsphingosine. Sphingomyelin + H2O <=> N-Acylsphingosine + Choline phosphate (R02541, EC 3.1.4.12). Catalysed by sphingomyelin phosphodiesterase: SMPD1 (116943493); sphingomyelin phosphodiesterase 2: SMPD2 (116939906); sphingomyelin phosphodiesterase 3: SMPD3 (116945909), 116952131; sphingomyelin phosphodiesterase 4: SMPD4 (116939088); ectonucleotide pyrophosphatase/phosphodiesterase family member 7: 116957350, 116957355, 116958281, 116958298.
* N-Acylsphingosine <=> Sphingomyelin. N-Acylsphingosine + Phosphatidylcholine <=> Sphingomyelin + 1,2-Diacyl-sn-glycerol (R08969, EC 2.7.8.27). Catalysed by sphingomyelin synthase / ceramide phosphoethanolamine synthase / phosphatidylethanolamine phospholipase C: 116956502, 116957745.
* N-Acylsphingosine => Ceramide phosphoethanolamine. Phosphatidylethanolamine + N-Acylsphingosine <=> Ceramide phosphoethanolamine + 1,2-Diacyl-sn-glycerol (R13541, EC 2.7.8.48). Catalysed by sphingomyelin synthase / ceramide phosphoethanolamine synthase / phosphatidylethanolamine phospholipase C: 116956502, 116957745; ceramide phosphoethanolamine synthase / phosphatidylethanolamine phospholipase C: SAMD8 (116950652).
* Digalactosylceramide => Galactosylceramide. Digalactosylceramide + H2O <=> Galactosylceramide + D-Galactose (R04019, EC 3.2.1.22). Catalysed by alpha-galactosidase: GLA (116943621).
* Sulfatide => Galactosylceramide. Sulfatide + H2O <=> Galactosylceramide + Sulfate (R04856, EC 3.1.6.8). Catalysed by arylsulfatase A: ARSA (116939991).
* Digalactosylceramide => Digalactosylceramide sulfate. 3'-Phosphoadenylyl sulfate + Digalactosylceramide <=> Adenosine 3',5'-bisphosphate + Digalactosylceramide sulfate (R05105, EC 2.8.2.11). Catalysed by galactosylceramide sulfotransferase: GAL3ST1, 116944270, 116947092, 116950779, 116955206.
* Sphingosine => N-Acylsphingosine. Acyl-CoA + Sphingosine <=> CoA + N-Acylsphingosine (R01496, EC 2.3.1.291, 2.3.1.297, 2.3.1.299). Catalysed by sphingoid base N-stearoyltransferase: 116938518, 116950602; sphingoid base N-palmitoyltransferase: 116938597, 116941053; very-long-chain ceramide synthase: CERS2.
* Sphingosine => Psychosine. UDP-alpha-D-galactose + Sphingosine <=> UDP + Psychosine (R01928, EC 2.4.1.47). Catalysed by ceramide galactosyltransferase: UGT8.
* Psychosine => Sphingosine. Psychosine + H2O <=> D-Galactose + Sphingosine (R13179, EC 3.2.1.46). Catalysed by galactosylceramidase: GALC.
* Glucosylceramide => N-Acylsphingosine. Glucosylceramide + H2O <=> D-Glucose + N-Acylsphingosine (R01498, EC 3.2.1.45). Catalysed by glucosylceramidase: GBA1 (116942047); non-lysosomal glucosylceramidase: GBA2 (116941948).
* Lactosylceramide => Glucosylceramide. Lactosylceramide + H2O <=> Glucosylceramide + D-Galactose (R03355, EC 3.2.1.23). Catalysed by beta-galactosidase: 116943958.
* Lactosylceramide => Lactosylceramide sulfate. 3'-Phosphoadenylyl sulfate + Lactosylceramide <=> Adenosine 3',5'-bisphosphate + Lactosylceramide sulfate (R12960, EC 2.8.2.11). Catalysed by galactosylceramide sulfotransferase: GAL3ST1, 116944270, 116947092, 116950779, 116955206.
* Lactosylceramide sulfate => Lactosylceramide. Lactosylceramide sulfate + H2O <=> Lactosylceramide + Sulfate (R12961, EC 3.1.6.8). Catalysed by arylsulfatase A: ARSA.
* Lactosylceramide sulfate => Gangliotriaosylceramide-II3 sulfate. UDP-N-acetyl-D-galactosamine + Lactosylceramide sulfate <=> UDP + Gangliotriaosylceramide-II3 sulfate (R12962, EC 2.4.1.92). Catalysed by (N-Acetylneuraminyl)-galactosylglucosylceramide N-acetylgalactosaminyltransferase: 116944255, 116946880, 116946891, 116951224.
* Gangliotriaosylceramide-II3 sulfate => Lactosylceramide sulfate. Gangliotriaosylceramide-II3 sulfate + H2O <=> Lactosylceramide sulfate + N-Acetyl-D-galactosamine (R12963, EC 3.2.1.52). Catalysed by hexosaminidase: 116939875.
* Sphingosine 1-phosphate => Sphingosine. Sphingosine 1-phosphate + H2O <=> Sphingosine + Orthophosphate (R06521, EC 3.1.3.4). Catalysed by phospholipid phosphatase: 116937904, 116942108, 116943758, 116948805, 116948913, 116948915, 116951947; sphingosine-1-phosphate phosphatase 1: SGPP1; sphingosine-1-phosphate phosphotase 2: SGPP2.
* GM4 => Galactosylceramide. Galactosylceramide + N-Acetylneuraminate <=> GM4 + H2O (R04018, EC 3.2.1.18). Catalysed by sialidase-1: 116944885, NEU1 (116948059); sialidase-2/3/4: 116952503, 116952583.
* Globoside => alpha-D-Galactosyl-(1->4)-beta-D-galactosyl-(1->4)-beta-D-glucosyl-(1<->1)-ceramide. alpha-D-Galactosyl-(1->4)-beta-D-galactosyl-(1->4)-beta-D-glucosyl-(1<->1)-ceramide + N-Acetyl-D-galactosamine <=> Globoside + H2O (R04184, EC 3.2.1.52). Catalysed by hexosaminidase: 116939875.
* alpha-D-Galactosyl-(1->4)-beta-D-galactosyl-(1->4)-beta-D-glucosyl-(1<->1)-ceramide => Lactosylceramide. alpha-D-Galactosyl-(1->4)-beta-D-galactosyl-(1->4)-beta-D-glucosyl-(1<->1)-ceramide + H2O <=> D-Galactose + Lactosylceramide (R03618, EC 3.2.1.22). Catalysed by alpha-galactosidase: GLA.
* D-Galactosyl-N-acetyl-D-galactosaminyl-(N-acetylneuraminyl)-D-galactosyl-D-glucosylceramide => N-Acetyl-D-galactosaminyl-(N-acetylneuraminyl)-D-galactosyl-D-glucosylceramide. D-Galactosyl-N-acetyl-D-galactosaminyl-(N-acetylneuraminyl)-D-galactosyl-D-glucosylceramide + H2O <=> N-Acetyl-D-galactosaminyl-(N-acetylneuraminyl)-D-galactosyl-D-glucosylceramide + D-Galactose (R04633, EC 3.2.1.23). Catalysed by beta-galactosidase: 116943958.
* N-Acetyl-D-galactosaminyl-(N-acetylneuraminyl)-D-galactosyl-D-glucosylceramide => GM3. N-Acetyl-D-galactosaminyl-(N-acetylneuraminyl)-D-galactosyl-D-glucosylceramide + H2O <=> GM3 + N-Acetyl-D-galactosamine (R04586, EC 3.2.1.52). Catalysed by hexosaminidase: 116939875.
* GM3 => Lactosylceramide. Lactosylceramide + N-Acetylneuraminate <=> GM3 + H2O (R03491, EC 3.2.1.18). Catalysed by sialidase-1: 116944885, NEU1; sialidase-2/3/4: 116952503, 116952583.
* GA1 => GA2. GA1 + H2O <=> GA2 + D-Galactose (R05112, EC 3.2.1.23). Catalysed by beta-galactosidase: 116943958.
* GA2 => Lactosylceramide. GA2 + H2O <=> Lactosylceramide + N-Acetyl-D-galactosamine (R03492, EC 3.2.1.52). Catalysed by hexosaminidase: 116939875.
* D-Glucosylsphingosine => Sphingosine. D-Glucosylsphingosine + H2O <=> D-Glucose + Sphingosine (R13178, EC 3.2.1.45). Catalysed by glucosylceramidase: GBA1; non-lysosomal glucosylceramidase: GBA2.

Other genes on the map:
* PSAP (116940383): LOW QUALITY PROTEIN: prosaposin-like [K12382]
* 116956959: prosaposin-like [K12382]
* GM2A (116943010): ganglioside GM2 activator [K12383]

Modules complete in this genome:
* Lactosylceramide biosynthesis (M00066)
* Sphingosine biosynthesis (M00099)
* Sphingosine degradation (M00100)
* Sulfoglycolipids biosynthesis, ceramide/1-alkyl-2-acylglycerol => sulfatide/seminolipid (M00067)
* Ceramide biosynthesis (M00094)
